# Novobiocin biosynthesis - Loigolactobacillus coryniformis subsp. torquens
KEGG pathway lcy00401
Organism: Loigolactobacillus coryniformis subsp. torquens (Prokaryotes > Bacteria > Bacilli > Loigolactobacillus)
Genes are placed on KEGG's reference pathway by orthology. The organism may not use every step.
Class: Metabolism > Biosynthesis of other secondary metabolites

Reactions
  L-Tyrosine <=> 3-(4-Hydroxyphenyl)pyruvate. L-Tyrosine + 2-Oxoglutarate <=> 3-(4-Hydroxyphenyl)pyruvate + L-Glutamate (R00734, EC 2.6.1.9). Catalysed by histidinol-phosphate aminotransferase: LC20004_01850.
  Prephenate => 3-(4-Hydroxyphenyl)pyruvate. Prephenate + NAD+ <=> 3-(4-Hydroxyphenyl)pyruvate + CO2 + NADH + H+ (R01728, EC 1.3.1.12). Catalysed by prephenate dehydrogenase: LC20004_01460.
